Pentose and glucuronate interconversion in Paractinoplanes brasiliensis

Class: Carbohydrate metabolism. Proteins placed by automatic annotation (unreviewed entries).

Member: glucuronate isomerase (EC 5.3.1.12). Genes: C8E87_7955 (A0A4R6JC35), C8E87_6014 (A0A4R6K0I3)
  D-glucuronate = D-fructuronate [RHEA:13049]
